Gene set: KEGG_TRANSLATION_INITIATION_FACTOR_IF-2
Species: Populus trichocarpa
Database: PlantGSEA
Description: translation initiation factor IF-2

Genes (2):
- Potri.001G095500
- Potri.011G140100
